AGORA2 Prevotella nigrescens F0103: Tryptophan metabolism
Organism: Prevotella nigrescens F0103
8 reactions and 7 genes.
Reactions are grouped by the subsystem they have in other AGORA2 strains.

reaction | equation | compartment | EC | gene rule | PMID
ANS: anthranilate synthase | chorismate + L-glutamine → anthranilate + L-glutamate + H+ + Pyruvate | cytoplasm | 4.1.3.27 | 702439.3.1806_2.peg | -
TRPAS2: Tryptophanase (L-tryptophan) | H2O + L-tryptophan ⇌ Indole + Ammonium + Pyruvate | cytoplasm | 4.1.99.1 | - | -
ANS2: anthranilate synthase 2 | chorismate + Ammonium → anthranilate + H2O + H+ + Pyruvate | cytoplasm | 4.1.3.27 | unknown gene and HMPREF0662_RS08400 | -
FEDHPNTOR: 5-(2-Formylethyl)-4,6-dihydroxypicolinate: NADP+ Oxidoreductase | 5-(beta-Formylethyl)-4,6-dihydroxypicolinate + H2O + NADP+ ⇌ 5-(beta-Carboxyethyl)-4,6-dihydroxypicolinate + 2 H+ + NADPH | cytoplasm | - | WP_004363983.1 or HMPREF0662_RS08630 | -
FEDHPOR: 5-(2-Formylethyl)-4,6-dihydroxypicolinate: NAD+ Oxidoreductase | 5-(beta-Formylethyl)-4,6-dihydroxypicolinate + H2O + NAD+ ⇌ 5-(beta-Carboxyethyl)-4,6-dihydroxypicolinate + 2 H+ + NADH | cytoplasm | - | HMPREF0662_RS08630 or WP_004363983.1 | -
PCLAD: Picolinic Acid Decarboxylase | cis,cis-2-amino-3-(3-oxoprop-1-enyl)but-2-enedioate + H+ → 2-aminomuconate 6-semialdehyde(1-) + CO2 | cytoplasm | 4.1.1.45 | WP_004363720.1 | -
PRAI: phosphoribosylanthranilate isomerase | N-(5-Phospho-D-ribosyl)anthranilate ⇌ 1-(2-Carboxyphenylamino)-1-deoxy-D-ribulose 5-phosphate | cytoplasm | 5.3.1.24 | 702439.3.1807_6.peg | -
IGPS: indole-3-glycerol-phosphate synthase | 1-(2-Carboxyphenylamino)-1-deoxy-D-ribulose 5-phosphate + H+ → C-(3-Indolyl)-glycerol 3-phosphate + CO2 + H2O | cytoplasm | 4.1.1.48 | 702439.3.1808_9.peg | -